Pathway: Taurine and hypotaurine metabolism - Clostridium cadaveris
KEGG pathway ccaa00430
Organism: Clostridium cadaveris (Prokaryotes > Bacteria > Clostridia > Clostridium)
Derived from the reference map by orthology, which does not show that the pathway is active here.
Class: Metabolism > Metabolism of other amino acids

Phosphate acetyltransferase-acetate kinase pathway, acetyl-CoA => acetate (module M00579, complete in this genome):
Step 1: Acetyl-CoA <=> Acetyl phosphate. Acetyl-CoA + Orthophosphate <=> CoA + Acetyl phosphate (R00230, EC 2.3.1.8). Catalysed by phosphate acetyltransferase: pta (KQH81_07720); putative phosphotransacetylase: KQH81_03710.
Step 2: Acetyl phosphate <=> Acetate. ATP + Acetate <=> ADP + Acetyl phosphate (R00315, EC 2.7.2.1). Catalysed by acetate kinase: KQH81_07725.

Further reactions:
- L-Alanine <=> Pyruvate. L-Alanine + NAD+ + H2O <=> Pyruvate + Ammonia + NADH + H+ (R00396, EC 1.4.1.1). Catalysed by alanine dehydrogenase: ald (KQH81_14810).

Modules complete in this genome:
- Phosphate acetyltransferase-acetate kinase pathway, acetyl-CoA => acetate (M00579)
